Histidine biosynthesis in Alloyangia pacifica YSBP01

Genome GCF_003111685.1 (Alphaproteobacteria); 9 of 11 orthologous groups present.

- PrsA, Phosphoribosylpyrophosphate synthetase (COG0462; EC 2.7.6.1): CEW88_RS02030 (WP_108964463.1, 336 aa)
  D-ribose 5-phosphate + ATP = 5-phospho-alpha-D-ribose 1-diphosphate + AMP + H(+)
- HisG, ATP phosphoribosyltransferase (COG0040; EC 2.4.2.17): CEW88_RS13245 (WP_108967901.1, 230 aa)
  1-(5-phospho-beta-D-ribosyl)-ATP + diphosphate = 5-phospho-alpha-D-ribose 1-diphosphate + ATP
- HisI2, Phosphoribosyl-ATP pyrophosphohydrolase (COG0140; EC 3.6.1.31): CEW88_RS03210 (WP_108967509.1, 104 aa)
  1-(5-phospho-beta-D-ribosyl)-ATP + H2O = 1-(5-phospho-beta-D-ribosyl)-5'-AMP + diphosphate + H(+)
- HisI1, Phosphoribosyl-AMP cyclohydrolase (COG0139; EC 3.5.4.19): CEW88_RS08255 (WP_108965827.1, 120 aa)
  1-(5-phospho-beta-D-ribosyl)-5'-AMP + H2O = 1-(5-phospho-beta-D-ribosyl)-5-[(5-phospho-beta-D-ribosylamino)methylideneamino]imidazole-4-carboxamide
- HisA, Phosphoribosylformimino-5-aminoimidazole carboxamide ribonucleotide (ProFAR) isomerase (COG0106; EC 5.3.1.16): CEW88_RS03255 (WP_108964661.1, 240 aa)
  1-(5-phospho-beta-D-ribosyl)-5-[(5-phospho-beta-D-ribosylamino)methylideneamino]imidazole-4-carboxamide = 5-[(5-phospho-1-deoxy-D-ribulos-1-ylimino)methylamino]-1-(5-phospho-beta-D-ribosyl)imidazole-4-carboxamide
- HisF, Imidazole glycerol-phosphate, synthase subunit (COG0107; EC 4.3.2.10): CEW88_RS03215 (WP_108964654.1, 252 aa)
  5-[(5-phospho-1-deoxy-D-ribulos-1-ylimino)methylamino]-1-(5-phospho-beta-D-ribosyl)imidazole-4-carboxamide + L-glutamine = D-erythro-1-(imidazol-4-yl)glycerol 3-phosphate + 5-amino-1-(5-phospho-beta-D-ribosyl)imidazole-4-carboxamide + L-glutamate + H(+)
- HisH, Imidazole glycerol-phosphate synthase, glutamine amidotransferase subunit (COG0118; EC 4.3.2.10): CEW88_RS03260 (WP_108964662.1, 211 aa)
  5-[(5-phospho-1-deoxy-D-ribulos-1-ylimino)methylamino]-1-(5-phospho-beta-D-ribosyl)imidazole-4-carboxamide + L-glutamine = D-erythro-1-(imidazol-4-yl)glycerol 3-phosphate + 5-amino-1-(5-phospho-beta-D-ribosyl)imidazole-4-carboxamide + L-glutamate + H(+)
- HisB2, Imidazole glycerol-phosphate dehydratase (COG0131; EC 4.2.1.19): CEW88_RS03265 (WP_108964663.1, 195 aa)
  D-erythro-1-(imidazol-4-yl)glycerol 3-phosphate = 3-(imidazol-4-yl)-2-oxopropyl phosphate + H2O
- HisD, Histidinol dehydrogenase (COG0141; EC 1.1.1.23): CEW88_RS04370 (WP_108964854.1, 428 aa), CEW88_RS10230 (WP_108966501.1, 433 aa), CEW88_RS22770 (WP_108970677.1, 442 aa)
  L-histidinol + 2 NAD(+) + H2O = L-histidine + 2 NADH + 3 H(+)
Not found in this genome: HisB1/GmhB (COG0241), HIS2 (COG1387)
